Response to Drought

Organism: Brassica oleracea
Source: Plant Reactome R-BOL-9623744

Inferred computationally, by protein orthology, from the curated rice pathway; names of forms and residue numbers follow that pathway's proteins.

Parent pathway: Responses to stimuli: abiotic stimuli and stresses
Child pathways:
- HSFA7/ HSFA6B-regulatory network-induced by drought and ABA.
- Abscisic acid (ABA) mediated signaling

Participating genes (sub-pathways included) (23): LOC106292610, LOC106295057, LOC106295547, LOC106295669, LOC106300535, LOC106301221, LOC106301298, LOC106303507, LOC106306342, LOC106306583, LOC106307035, LOC106307041, LOC106307255, LOC106308242, LOC106312703, LOC106313365, LOC106313881, LOC106319473, LOC106323645, LOC106327357, LOC106328442, LOC106340613, LOC106342708